Organism: Streptococcus pluranimalium. Proteins placed by automatic annotation (unreviewed entries).

Sub-pathway: D-alanine from L-alanine
Step 1 of 1: alanine racemase (EC 5.1.1.1). Genes: C0J00_08340 (A0A2L0D5M5)
  L-alanine = D-alanine [RHEA:20249]

Pathway: D-alanine biosynthesis (amino-acid biosynthesis) in Streptococcus pluranimalium.
